Cysteine and methionine metabolism - Stutzerimonas frequens
KEGG pathway psed00270
Organism: Stutzerimonas frequens (Prokaryotes > Bacteria > other Gammaproteobacteria > Stutzerimonas)
The steps and any description are KEGG's general ones. This genome's genes are matched to them by orthology.
Only part of this genome's gene assignments is listed here.
Class: Metabolism > Amino acid metabolism

Cysteine biosynthesis, serine => cysteine (module M00021, complete in this genome)
1. L-Serine <=> O-Acetyl-L-serine. L-Serine + Acetyl-CoA <=> O-Acetyl-L-serine + CoA (R00586, EC 2.3.1.30). Catalysed by serine O-acetyltransferase: DM292_00145, cysE (DM292_03415), cysE (DM292_03505).
2. O-Acetyl-L-serine + Hydrogen sulfide => L-Cysteine. O-Acetyl-L-serine + Hydrogen sulfide <=> L-Cysteine + Acetate (R00897, EC 2.5.1.47). Catalysed by cysteine synthase: cysK (DM292_06470).

Methionine biosynthesis, aspartate => homoserine => methionine (module M00017, partly present)
1. L-Aspartate => 4-Phospho-L-aspartate. ATP + L-Aspartate <=> ADP + 4-Phospho-L-aspartate (R00480, EC 2.7.2.4). Catalysed by aspartate kinase: DM292_12595, DM292_17920.
2. 4-Phospho-L-aspartate => L-Aspartate 4-semialdehyde. L-Aspartate 4-semialdehyde + Orthophosphate + NADP+ <=> 4-Phospho-L-aspartate + NADPH + H+ (R02291, EC 1.2.1.11). Catalysed by aspartate-semialdehyde dehydrogenase: asd (DM292_10685).
3. L-Aspartate 4-semialdehyde <=> L-Homoserine. L-Homoserine + NAD+ <=> L-Aspartate 4-semialdehyde + NADH + H+ (R01773, EC 1.1.1.3). Catalysed by homoserine dehydrogenase: DM292_13285. Alternatively: L-Homoserine + NADP+ <=> L-Aspartate 4-semialdehyde + NADPH + H+ (R01775, EC 1.1.1.3). Catalysed by homoserine dehydrogenase: DM292_13285.
4. L-Homoserine <=> O-Succinyl-L-homoserine. Succinyl-CoA + L-Homoserine <=> CoA + O-Succinyl-L-homoserine (R01777, EC 2.3.1.46). Catalysed by homoserine O-acetyltransferase/O-succinyltransferase: DM292_09470, DM292_20650.
5. O-Succinyl-L-homoserine => L-Cystathionine. Reaction R03260.
6. From the product of step 3: L-Homoserine => O-Phospho-L-homoserine. Reaction R01771.
7. O-Phospho-L-homoserine => L-Cystathionine. Reaction R13363.
8. L-Cystathionine => L-Homocysteine. Reaction R01286.
9. L-Homocysteine => L-Methionine. 5-Methyltetrahydrofolate + L-Homocysteine <=> Tetrahydrofolate + L-Methionine (R00946, EC 2.1.1.13). Catalysed by 5-methyltetrahydrofolate--homocysteine methyltransferase: DM292_08255. Alternatively: 5-Methyltetrahydropteroyltri-L-glutamate + L-Homocysteine <=> Tetrahydropteroyltri-L-glutamate + L-Methionine (R04405, EC 2.1.1.14). Catalysed by 5-methyltetrahydropteroyltriglutamate--homocysteine methyltransferase: DM292_04470.

Methionine degradation (module M00035, partly present)
1. L-Methionine => S-Adenosyl-L-methionine. Orthophosphate + Diphosphate + S-Adenosyl-L-methionine <=> ATP + L-Methionine + H2O (R00177, EC 2.5.1.6). Catalysed by S-adenosylmethionine synthetase: DM292_20865.
2. S-Adenosyl-L-methionine => S-Adenosyl-L-homocysteine. Reaction R04858.
3. S-Adenosyl-L-homocysteine => L-Homocysteine. S-Adenosyl-L-homocysteine + H2O <=> Adenosine + L-Homocysteine (R00192, EC 3.13.2.1). Catalysed by adenosylhomocysteinase: DM292_20820.
4. L-Serine + L-Homocysteine => L-Cystathionine. Reaction R01290.

Further reactions
- S-Adenosylmethioninamine => 5'-Methylthioadenosine. S-Adenosylmethioninamine + Putrescine <=> 5'-Methylthioadenosine + Spermidine (R01920, EC 2.5.1.16). Catalysed by spermidine synthase: DM292_06710.
- 5'-Methylthioadenosine => S-Methyl-5-thio-D-ribose 1-phosphate. 5'-Methylthioadenosine + Orthophosphate <=> Adenine + S-Methyl-5-thio-D-ribose 1-phosphate (R01402, EC 2.4.2.28). Catalysed by purine-nucleoside/S-methyl-5'-thioadenosine phosphorylase / adenosine deaminase: pgeF (DM292_01060).
- S-Methyl-5-thio-D-ribose 1-phosphate <=> S-Methyl-5-thio-D-ribulose 1-phosphate (R04420, EC 5.3.1.23). Catalysed by methylthioribose-1-phosphate isomerase: mtnA (DM292_07660).
- 1,2-Dihydroxy-5-(methylthio)pent-1-en-3-one => 4-Methylthio-2-oxobutanoic acid. 1,2-Dihydroxy-5-(methylthio)pent-1-en-3-one + Oxygen <=> 4-Methylthio-2-oxobutanoic acid + Formate (R07364, EC 1.13.11.54). Catalysed by 1,2-dihydroxy-3-keto-5-methylthiopentene dioxygenase: DM292_06685.
- 4-Methylthio-2-oxobutanoic acid => L-Methionine. 4-Methylthio-2-oxobutanoic acid + L-Glutamate <=> L-Methionine + 2-Oxoglutarate (R07396, EC 2.6.1.57). Catalysed by aromatic-amino-acid transaminase: DM292_03630.
- Methanethiol => L-Methionine. O-Acetyl-L-homoserine + Methanethiol <=> L-Methionine + Acetate (R00651, EC 2.5.1.49). Catalysed by O-acetylhomoserine (thiol)-lyase: DM292_15760.
- 5'-Methylthioadenosine => 5'-S-Methyl-5'-thioinosine. 5'-Methylthioadenosine + H2O <=> 5'-S-Methyl-5'-thioinosine + Ammonia (R09660, EC 3.5.4.31). Catalysed by 5-methylthioadenosine/S-adenosylhomocysteine deaminase: DM292_07770.
- 5'-S-Methyl-5'-thioinosine => S-Methyl-5-thio-D-ribose 1-phosphate. 5'-S-Methyl-5'-thioinosine + Orthophosphate <=> Hypoxanthine + S-Methyl-5-thio-D-ribose 1-phosphate (R09668, EC 2.4.2.44). Catalysed by 5'-methylthioinosine phosphorylase: DM292_10955.
- 1,2-Dihydroxy-5-(methylthio)pent-1-en-3-one => 3-(Methylthio)propanoate. 1,2-Dihydroxy-5-(methylthio)pent-1-en-3-one + Oxygen <=> 3-(Methylthio)propanoate + Formate + CO (R07363, EC 1.13.11.53). Catalysed by 1,2-dihydroxy-3-keto-5-methylthiopentene dioxygenase: DM292_06685.
- S-Inosyl-L-homocysteine => S-Adenosyl-L-homocysteine. S-Adenosyl-L-homocysteine + H2O <=> S-Inosyl-L-homocysteine + Ammonia (R00193, EC 3.5.4.28). Catalysed by 5-methylthioadenosine/S-adenosylhomocysteine deaminase: DM292_07770.
- L-Homoserine => O-Acetyl-L-homoserine. Acetyl-CoA + L-Homoserine <=> CoA + O-Acetyl-L-homoserine (R01776, EC 2.3.1.31). Catalysed by homoserine O-acetyltransferase/O-succinyltransferase: DM292_09470, DM292_20650.
- O-Acetyl-L-homoserine => L-Homocysteine. O-Acetyl-L-homoserine + Hydrogen sulfide <=> L-Homocysteine + Acetate (R01287, EC 2.5.1.49). Catalysed by O-acetylhomoserine (thiol)-lyase: DM292_15760.
- O-Acetyl-L-homoserine => L-Homocysteine. O-Acetyl-L-homoserine + Thiosulfate + Thioredoxin + H+ <=> L-Homocysteine + Sulfite + Thioredoxin disulfide + Acetate (R02026). Catalysed by O-acetylhomoserine (thiol)-lyase: DM292_15760.
- 2-Oxobutanoate <=> (S)-2-Aminobutanoate. (S)-2-Aminobutanoate + 2-Oxoglutarate <=> 2-Oxobutanoate + L-Glutamate (R10991, EC 2.6.1.42). Catalysed by branched-chain amino acid aminotransferase: DM292_00080.
- (S)-2-Aminobutanoate => gamma-L-Glutamyl-L-2-aminobutyrate. ATP + L-Glutamate + (S)-2-Aminobutanoate <=> ADP + Orthophosphate + gamma-L-Glutamyl-L-2-aminobutyrate (R10993, EC 6.3.2.2). Catalysed by glutamate---cysteine ligase: DM292_17400.
- 3-Sulfino-L-alanine => 3-Sulfinylpyruvate. 3-Sulfino-L-alanine + 2-Oxoglutarate <=> 3-Sulfinylpyruvate + L-Glutamate (R02619, EC 2.6.1.1). Catalysed by aspartate aminotransferase: DM292_01375.
- Mercaptopyruvate => Pyruvate. Mercaptopyruvate + Thioredoxin <=> Hydrogen sulfide + Pyruvate + Thioredoxin disulfide (R03105, EC 2.8.1.2). Catalysed by thiosulfate/3-mercaptopyruvate sulfurtransferase: DM292_00290, DM292_12635.
- L-Cysteine <=> Mercaptopyruvate. L-Cysteine + 2-Oxoglutarate <=> Mercaptopyruvate + Glutamate (R00896, EC 2.6.1.1). Catalysed by aspartate aminotransferase: DM292_01375.
- L-Cysteate <=> 3-Sulfopyruvate. L-Cysteate + 2-Oxoglutarate <=> 3-Sulfopyruvate + L-Glutamate (R02433, EC 2.6.1.1). Catalysed by aspartate aminotransferase: DM292_01375.
- L-Serine => Dehydroalanine. L-Serine <=> Dehydroalanine + H2O (R00590, EC 4.3.1.17). Catalysed by L-serine dehydratase: DM292_01395.
- O-Phospho-L-serine <=> 3-Phosphonooxypyruvate. O-Phospho-L-serine + 2-Oxoglutarate <=> 3-Phosphonooxypyruvate + L-Glutamate (R04173, EC 2.6.1.52). Catalysed by phosphoserine aminotransferase: DM292_07670, DM292_09035.
- 3-Phosphonooxypyruvate <=> 3-Phospho-D-glycerate. 3-Phospho-D-glycerate + NAD+ <=> 3-Phosphonooxypyruvate + NADH + H+ (R01513, EC 1.1.1.95). Catalysed by D-3-phosphoglycerate dehydrogenase / 2-oxoglutarate reductase: DM292_16700.
- O-Phospho-L-serine => L-Cysteine. O-Phospho-L-serine + Hydrogen sulfide <=> L-Cysteine + Orthophosphate (R07274, EC 2.5.1.47). Catalysed by cysteine synthase: cysK.
- 1-Aminocyclopropane-1-carboxylate => 2-Oxobutanoate. 1-Aminocyclopropane-1-carboxylate + H2O <=> 2-Oxobutanoate + Ammonia (R00997, EC 3.5.99.7). Catalysed by 1-aminocyclopropane-1-carboxylate deaminase: DM292_10390.
- O-Acetyl-L-serine => S-Sulfo-L-cysteine. O-Acetyl-L-serine + Thiosulfate <=> S-Sulfo-L-cysteine + Acetate (R03132, EC 2.5.1.144). Catalysed by S-sulfo-L-cysteine synthase (O-acetyl-L-serine-dependent): DM292_05395.

Modules complete in this genome
- Cysteine biosynthesis, serine => cysteine (M00021)
